Methylglyoxal Metabolism in Sharpea azabuensis DSM 18934
Subsystem of EMBL GEMs Sharpea azabuensis DSM 18934, a genome-scale metabolic model of Sharpea azabuensis DSM 18934. It holds 5 reactions and 6 genes.
The model file names no subsystems; reactions are grouped by the subsystem or pathway that their identifiers have in BiGG, VMH, KEGG or MetaCyc, so a group may be only a fragment of its pathway.

1. Lacaldehyde reductase (R-propane-1,2-diol forming) (LCARR), EC 1.1.1.77
   H+ + D-Lactaldehyde + NADH ⇌ (R)-Propane-1,2-diol + NAD+  (cytosol)
   Genes: fucO [WP_033162246_1]

2. Methylglyoxal synthase (MGSA), EC 4.2.3.3
   Dihydroxyacetone phosphate → Methylglyoxal + Phosphate  (cytosol)
   Genes: T529_RS0112200 [WP_033163867_1] (can also be spontaneous)

3. Aldose reductase (methylglyoxal) (ALR2), EC 1.1.1.-
   H+ + Methylglyoxal + NADPH → Acetol + NADP+  (cytosol)
   Genes: T529_RS0100220 [WP_033161595_1] or T529_RS0110675 [WP_033163599_1]

4. Lactoylglutathione lyase (LGTHL), EC 4.4.1.5
   Reduced glutathione + Methylglyoxal → (R)-S-Lactoylglutathione  (cytosol)
   Genes: WP_033163276.1

5. Hydroxyacylglutathione hydrolase (GLYOX), EC 3.1.2.6
   H2O + (R)-S-Lactoylglutathione → Reduced glutathione + H+ + D-Lactate  (cytosol)
   Genes: T529_RS0101330 [WP_033161812_1]

Genes: T529_RS0100220, T529_RS0110675, T529_RS0101330, fucO, WP_033163276.1, T529_RS0112200